Pathway: Bacterial chemotaxis - Dermatobacter hominis
KEGG pathway dhi02030
Organism: Dermatobacter hominis (Prokaryotes > Bacteria > Actinomycetota > Dermatobacter)
The steps and any description are KEGG's general ones. This genome's genes are matched to them by orthology.
Only part of this genome's gene assignments is listed here.
Class: Cellular Processes > Cell motility

[Interactions and regulation (reference wiring, genes placed by orthology)]
* The complex of fliN + fliG acts indirectly on the complex of LH044_06520 [motA] + LH044_06525 [motB].

[Genes]
* fliG (LH044_06475): flagellar motor switch protein FliG [K02410]
* fliN (LH044_06540): flagellar motor switch protein FliN [K02417]
* LH044_06520: motility protein A [K02556]
* LH044_06525: flagellar motor protein MotB [K02557]
